triacylglycerol degradation in Dictyota dichotoma
Subsystem of 16bestgem Dictyota dichotoma MALE, a genome-scale metabolic model of Dictyota dichotoma. It holds 3 reactions and 31 genes.

reaction | equation | compartment | EC | gene rule | PMID
TRIACYLGLYCEROL-LIPASE-RXN: GA 56 | a triacyl-sn-glycerol + H2O => a 1,2-diacyl-sn-glycerol + a fatty acid + H+ | cytosol | - | (D_dichotoma_M_contig422_13707_1) or (D_dichotoma_M_contig3_10358_1) or (D_dichotoma_M_contig3592_12095_1) or (D_dichotoma_M_contig932_20064_1) or (D_dichotoma_M_contig144_3216_1) or (D_dichotoma_M_contig448_14221_1) or (D_dichotoma_M_contig2616_9019_1) or (D_dichotoma_M_contig874_19502_1) or (D_dichotoma_M_contig448_14221_1 and D_dichotoma_M_contig448_14220_1) or (D_dichotoma_M_contig808_18925_1) or (D_dichotoma_M_contig448_14220_1) or (D_dichotoma_M_contig808_18925_1 and D_dichotoma_M_contig144_3216_1) or (D_dichotoma_M_contig2397_8175_1 and D_dichotoma_M_contig1014_211_1 and D_dichotoma_M_contig2250_7546_1 and D_dichotoma_M_contig1059_541_1 and D_dichotoma_M_contig1165_1360_1) or (D_dichotoma_M_contig791_18734_1) or (D_dichotoma_M_contig737_18218_1) or (D_dichotoma_M_contig834_19152_1) or (D_dichotoma_M_contig606_16947_1) | -
RXN-1602: lipoprotein lipase | a 1,2-diacyl-sn-glycerol + H2O => a 2-acylglycerol + a fatty acid + H+ | cytosol | - | (D_dichotoma_M_contig808_18925_1) or (D_dichotoma_M_contig144_3216_1) or (D_dichotoma_M_contig808_18925_1 and D_dichotoma_M_contig144_3216_1) | -
RXN-7952: RXN-12437 | a 2-acylglycerol + H2O => glycerol + a fatty acid + H+ | cytosol | - | (D_dichotoma_M_contig2697_9292_1) or (D_dichotoma_M_contig76_18434_1) or (D_dichotoma_M_contig52_15658_1) or (D_dichotoma_M_contig359_12088_1) or (D_dichotoma_M_contig2316_7846_1) or (D_dichotoma_M_contig808_18925_1 and D_dichotoma_M_contig144_3216_1) or (D_dichotoma_M_contig7_17870_1) or (D_dichotoma_M_contig104_417_1) or (D_dichotoma_M_contig508_15463_1) or (D_dichotoma_M_contig2797_9651_1) or (D_dichotoma_M_contig36_12116_1) or (D_dichotoma_M_contig767_18527_1) or (D_dichotoma_M_contig144_3216_1) or (D_dichotoma_M_contig808_18925_1) or (D_dichotoma_M_contig52_15673_1) | -

Genes: D_dichotoma_M_contig808_18925_1, D_dichotoma_M_contig144_3216_1, D_dichotoma_M_contig2697_9292_1, D_dichotoma_M_contig76_18434_1, D_dichotoma_M_contig52_15658_1, D_dichotoma_M_contig359_12088_1, D_dichotoma_M_contig2316_7846_1, D_dichotoma_M_contig7_17870_1, D_dichotoma_M_contig104_417_1, D_dichotoma_M_contig508_15463_1, D_dichotoma_M_contig2797_9651_1, D_dichotoma_M_contig36_12116_1, D_dichotoma_M_contig767_18527_1, D_dichotoma_M_contig52_15673_1, D_dichotoma_M_contig422_13707_1, D_dichotoma_M_contig3_10358_1, D_dichotoma_M_contig3592_12095_1, D_dichotoma_M_contig932_20064_1, D_dichotoma_M_contig448_14221_1, D_dichotoma_M_contig2616_9019_1, D_dichotoma_M_contig874_19502_1, D_dichotoma_M_contig448_14220_1, D_dichotoma_M_contig2397_8175_1, D_dichotoma_M_contig1014_211_1, D_dichotoma_M_contig2250_7546_1, D_dichotoma_M_contig1059_541_1, D_dichotoma_M_contig1165_1360_1, D_dichotoma_M_contig791_18734_1, D_dichotoma_M_contig737_18218_1, D_dichotoma_M_contig834_19152_1, D_dichotoma_M_contig606_16947_1